# Alanine, aspartate and glutamate metabolism - Corynebacterium felinum
KEGG pathway cfeu00250
Organism: Corynebacterium felinum (Prokaryotes > Bacteria > Actinomycetota > Corynebacterium)
Projected from a reference pathway through KEGG orthologs, so not all of it need apply to this organism.
Class: Metabolism > Amino acid metabolism

GABA (gamma-Aminobutyrate) shunt (module M00027, partly present):
1. L-Glutamate => 4-Aminobutanoate. Reaction R00261. No gene is listed for this step.
2. 4-Aminobutanoate <=> Succinate semialdehyde. 4-Aminobutanoate + 2-Oxoglutarate <=> Succinate semialdehyde + L-Glutamate (R01648, EC 2.6.1.19). Catalysed by 4-aminobutyrate aminotransferase / (S)-3-amino-2-methylpropionate transaminase / 5-aminovalerate transaminase: gabT (CFELI_10670).
3. Succinate semialdehyde => Succinate. Succinate semialdehyde + NAD+ + H2O <=> Succinate + NADH + H+ (R00713, EC 1.2.1.16). Catalysed by succinate-semialdehyde dehydrogenase / glutarate-semialdehyde dehydrogenase: gabD1 (CFELI_01255), gabD2 (CFELI_10665). Alternatively: Succinate semialdehyde + NADP+ + H2O <=> Succinate + NADPH + H+ (R00714, EC 1.2.1.16, 1.2.1.79). Catalysed by succinate-semialdehyde dehydrogenase / glutarate-semialdehyde dehydrogenase: gabD1, gabD2.

Further reactions:
- L-Glutamate <=> Ammonia + 2-Oxoglutarate. L-Glutamate + NADP+ + H2O <=> 2-Oxoglutarate + Ammonia + NADPH + H+ (R00248, EC 1.4.1.4). Catalysed by glutamate dehydrogenase (NADP+): gdhA (CFELI_08910).
- L-Glutamate => L-Glutamine. ATP + L-Glutamate + Ammonia <=> ADP + Orthophosphate + L-Glutamine (R00253, EC 6.3.1.2). Catalysed by glutamine synthetase: glnA1 (CFELI_09675), glnA2 (CFELI_09790).
- L-Glutamine => Ammonia + L-Glutamate. L-Glutamine + H2O <=> L-Glutamate + Ammonia (R00256, EC 3.5.1.2, 6.3.5.5). Catalysed by carbamoyl-phosphate synthase large subunit: carB2 (CFELI_07440); carbamoyl-phosphate synthase small subunit: carA1 (CFELI_07445); phosphoribosylformylglycinamidine synthase subunit PurQ / glutaminase: purQ (CFELI_11715).
- L-Glutamine => Carbamoyl phosphate. 2 ATP + L-Glutamine + HCO3- + H2O <=> 2 ADP + Orthophosphate + L-Glutamate + Carbamoyl phosphate (R00575, EC 6.3.5.5). Catalysed by carbamoyl-phosphate synthase large subunit: carB2; carbamoyl-phosphate synthase small subunit: carA1.
- L-Glutamine => D-Glucosamine 6-phosphate. L-Glutamine + D-Fructose 6-phosphate <=> L-Glutamate + D-Glucosamine 6-phosphate (R00768, EC 2.6.1.16). Catalysed by glutamine---fructose-6-phosphate transaminase (isomerizing): glmS (CFELI_10155).
- L-Glutamine => 5-Phosphoribosylamine. 5-Phosphoribosylamine + Diphosphate + L-Glutamate <=> L-Glutamine + 5-Phospho-alpha-D-ribose 1-diphosphate + H2O (R01072, EC 2.4.2.14). Catalysed by amidophosphoribosyltransferase: purF (CFELI_11655).
- (S)-1-Pyrroline-5-carboxylate <=> L-Glutamate. (S)-1-Pyrroline-5-carboxylate + NAD+ + 2 H2O <=> L-Glutamate + NADH + H+ (R00707, EC 1.2.1.88). Catalysed by RHH-type transcriptional regulator, proline utilization regulon repressor / proline dehydrogenase / delta 1-pyrroline-5-carboxylate dehydrogenase: putA (CFELI_04145).
- (S)-1-Pyrroline-5-carboxylate <=> L-Glutamate. (S)-1-Pyrroline-5-carboxylate + NADP+ + 2 H2O <=> L-Glutamate + NADPH + H+ (R00708, EC 1.2.1.88). Catalysed by RHH-type transcriptional regulator, proline utilization regulon repressor / proline dehydrogenase / delta 1-pyrroline-5-carboxylate dehydrogenase: putA.
- L-Alanine <=> Pyruvate. L-Alanine + 2-Oxoglutarate <=> Pyruvate + L-Glutamate (R00258, EC 2.6.1.2). Catalysed by alanine-synthesizing transaminase: alaA (CFELI_12840).
- Pyruvate => L-Alanine. L-Alanine + NAD+ + H2O <=> Pyruvate + Ammonia + NADH + H+ (R00396, EC 1.4.1.1). Catalysed by alanine dehydrogenase: ald (CFELI_05505).
- L-Asparagine => L-Aspartate. L-Asparagine + H2O <=> L-Aspartate + Ammonia (R00485, EC 3.5.1.1). Catalysed by L-asparaginase: ansA (CFELI_09250).
- L-Aspartate => Fumarate. L-Aspartate <=> Fumarate + Ammonia (R00490, EC 4.3.1.1). Catalysed by aspartate ammonia-lyase: aspA (CFELI_06990).
- L-Aspartate <=> L-Asparagine. ATP + L-Aspartate + L-Glutamine + H2O <=> AMP + Diphosphate + L-Asparagine + L-Glutamate (R00578, EC 6.3.5.4). Catalysed by asparagine synthase (glutamine-hydrolysing): asnB (CFELI_09530).
- L-Aspartate => N6-(1,2-Dicarboxyethyl)-AMP. GTP + IMP + L-Aspartate <=> GDP + Orthophosphate + N6-(1,2-Dicarboxyethyl)-AMP (R01135, EC 6.3.4.4). Catalysed by adenylosuccinate synthase: purA (CFELI_12515).
- N6-(1,2-Dicarboxyethyl)-AMP => Fumarate. N6-(1,2-Dicarboxyethyl)-AMP <=> Fumarate + AMP (R01083, EC 4.3.2.2). Catalysed by adenylosuccinate lyase: purB (CFELI_11760).
- L-Aspartate => N-Carbamoyl-L-aspartate. Carbamoyl phosphate + L-Aspartate <=> Orthophosphate + N-Carbamoyl-L-aspartate (R01397, EC 2.1.3.2). Catalysed by aspartate carbamoyltransferase catalytic subunit: pyrB (CFELI_07455).
- L-Aspartate => N-(L-Arginino)succinate. ATP + L-Citrulline + L-Aspartate <=> AMP + Diphosphate + N-(L-Arginino)succinate (R01954, EC 6.3.4.5). Catalysed by argininosuccinate synthase: argG (CFELI_06325).
- N-(L-Arginino)succinate => Fumarate. N-(L-Arginino)succinate <=> Fumarate + L-Arginine (R01086, EC 4.3.2.1). Catalysed by argininosuccinate lyase: argH (CFELI_06330).

Compounds on the reference map, across all species:
Ammonia; Pyruvate; L-Glutamate; 2-Oxoglutarate; Oxaloacetate; L-Alanine; Succinate; L-Aspartate; L-Glutamine; Fumarate; L-Asparagine; Citrate; Carbamoyl phosphate; Succinate semialdehyde; 4-Aminobutanoate; D-Glucosamine 6-phosphate; D-Aspartate; N-Carbamoyl-L-aspartate; 2-Oxoglutaramate; N-Acetyl-L-aspartate; 2-Oxosuccinamate; 5-Phosphoribosylamine; N-(L-Arginino)succinate; N6-(1,2-Dicarboxyethyl)-AMP; (S)-1-Pyrroline-5-carboxylate; N-Acetylaspartylglutamate; beta-Citryl-L-glutamate; N-Acetylaspartylglutamylglutamate

Related pathways:
- Glycolysis / Gluconeogenesis; Citrate cycle (TCA cycle); Arginine biosynthesis; Purine metabolism; Pyrimidine metabolism; Glycine, serine and threonine metabolism; Monobactam biosynthesis; Lysine biosynthesis; Arginine and proline metabolism; Histidine metabolism; beta-Alanine metabolism; Cyanoamino acid metabolism; D-Amino acid metabolism; Glutathione metabolism; Amino sugar and nucleotide sugar metabolism; Pyruvate metabolism; Glyoxylate and dicarboxylate metabolism; Butanoate metabolism; C5-Branched dibasic acid metabolism; Nicotinate and nicotinamide metabolism; Pantothenate and CoA biosynthesis; Porphyrin metabolism; Nitrogen metabolism
